Organism: Actinomadura litoris. Proteins placed by automatic annotation (unreviewed entries).

Member: purine-nucleoside phosphorylase (EC 2.4.2.1). Genes: GNZ18_27970 (A0A7K1L7J0)
  a purine 2'-deoxy-D-ribonucleoside + phosphate = a purine nucleobase + 2-deoxy-alpha-D-ribose 1-phosphate [RHEA:36431]

Pathway: purine nucleoside salvage (purine metabolism) in Actinomadura litoris.
